MapMan bin: Protein modification > phosphorylation > TKL protein kinase superfamily > protein kinase (LRK10-1-like)
Species: Brassica rapa
Database: MapMan bin assignment (PLAZA 5.0)
Identifier: 18.4.1.20
Parent bin: Protein modification > phosphorylation > TKL protein kinase superfamily

Genes assigned to this bin (11):
BraA07t30994Z, BraA07t30763Z, BraA06t24568Z, BraA09t39426Z, BraA07t29035Z, BraA09t41367Z, BraA07t30996Z, BraA04t17175Z, BraA07t30997Z, BraA04t16783Z, BraA09t38368Z
